Organism: Nitrosotalea sinensis. Proteins placed by automatic annotation (unreviewed entries).

Sub-pathway: cob(II)yrinate a,c-diamide from sirohydrochlorin (anaerobic route)
Step 6 of 10: cobalt-precorrin-5B (C(1))-methyltransferase (EC 2.1.1.195). Genes: cbiD (NSIN_10231, A0A2H1EEF6)
  Co-precorrin-5B + S-adenosyl-L-methionine = Co-precorrin-6A + S-adenosyl-L-homocysteine [RHEA:26285]
Step 8 of 10: cobalt-precorrin-6B (C(15))-methyltransferase [decarboxylating] (EC 2.1.1.196). Genes: cbiT (NSIN_20015, A0A2H1EEP1)
  Co-precorrin-6B + S-adenosyl-L-methionine = Co-precorrin-7 + S-adenosyl-L-homocysteine + CO2 [RHEA:36067]
Step 10 of 10: cobyrinate a,c-diamide synthase (glutamine-hydrolyzing) (EC 6.3.5.11). Genes: cobB (NSIN_10235, A0A2H1EET7)
  cob(II)yrinate + 2 L-glutamine + 2 ATP + 2 H2O = cob(II)yrinate a,c diamide + 2 L-glutamate + 2 ADP + 2 phosphate + 2 H(+) [RHEA:26289]

Sub-pathway: adenosylcobalamin from cob(II)yrinate a,c-diamide
Step 7 of 7: adenosylcobinamide-GDP ribazoletransferase (EC 2.7.8.26). Genes: cobS (NSIN_20236, A0A2H1EGI3)
  alpha-ribazole + adenosylcob(III)inamide-GDP = adenosylcob(III)alamin + GMP + H(+) [RHEA:16049]
  alpha-ribazole 5'-phosphate + adenosylcob(III)inamide-GDP = adenosylcob(III)alamin 5'-phosphate + GMP + H(+) [RHEA:23560]

Not placed at a step:
Member: threonine-phosphate decarboxylase (EC 4.1.1.81). Genes: NSIN_20233 (A0A2H1EFB2)
  O-phospho-L-threonine + H(+) = (R)-1-aminopropan-2-yl phosphate + CO2 [RHEA:11492]
Other members. Genes: cbiC (NSIN_10234, A0A2H1EEH0), cbiF (NSIN_20013, A0A2H1EEP3), NSIN_20095 (A0A2H1EEX1), NSIN_20014 (A0A2H1EF26), cobD (NSIN_20235, A0A2H1EFA6), NSIN_20122 (A0A2H1EFA7), cobQ (NSIN_20234, A0A2H1EFP4)

Pathway: adenosylcobalamin biosynthesis (cofactor biosynthesis) in Nitrosotalea sinensis.
